# Other glycan degradation - Ethanoligenens harbinense
KEGG pathway eha00511
Organism: Ethanoligenens harbinense (Prokaryotes > Bacteria > Clostridia > Ethanoligenens)
Projected from a reference pathway through KEGG orthologs, so not all of it need apply to this organism.
Class: Metabolism > Glycan biosynthesis and metabolism

Genes
* Ethha_0755: glycoside hydrolase family 2 TIM barrel [K01190; EC 3.2.1.23]
* Ethha_0896: glycoside hydrolase family 2 immunoglobulin domain protein beta-sandwich [K01192; EC 3.2.1.25]
